A KEGG organism pathway
Organism: Streptococcus urinalis (Prokaryotes > Bacteria > Bacilli > Streptococcus)
Genes are placed on KEGG's reference pathway by orthology. The organism may not use every step.

Reaction sequence 1 (genes listed for only part of it)
(1) D-Fructose 6-phosphate <=> D-Mannose 6-phosphate. D-Mannose 6-phosphate <=> D-Fructose 6-phosphate (R00772, EC 5.3.1.8). Catalysed by mannose-6-phosphate isomerase: gmuF (NCTC13766_01765).
(2) D-Mannose 6-phosphate <=> D-Mannose 1-phosphate (R01818, EC 5.4.2.8). Catalysed by phosphomannomutase: pgcA_1 (NCTC13766_00724).
(3) D-Mannose 1-phosphate => GDP-mannose. Reaction R00885. No gene is listed for this step.

Further reactions
* D-Fructose => D-Fructose 6-phosphate. ATP + D-Fructose <=> ADP + D-Fructose 6-phosphate (R00760, EC 2.7.1.4). Catalysed by fructokinase: gmuE (NCTC13766_01769).
* D-Fructose 6-phosphate => D-Fructose 1,6-bisphosphate. ATP + D-Fructose 6-phosphate <=> ADP + D-Fructose 1,6-bisphosphate (R00756, EC 2.7.1.11). Catalysed by 6-phosphofructokinase 1: pfkA (NCTC13766_01270).
* D-Fructose 1,6-bisphosphate <=> D-Glyceraldehyde 3-phosphate. D-Fructose 1,6-bisphosphate <=> Glycerone phosphate + D-Glyceraldehyde 3-phosphate (R01068, EC 4.1.2.13). Catalysed by fructose-bisphosphate aldolase, class II: fba_1 (NCTC13766_00325).
* D-Glyceraldehyde 3-phosphate <=> Glycerone phosphate (R01015, EC 5.3.1.1). Catalysed by triosephosphate isomerase (TIM): NCTC13766_01847, tpiA (NCTC13766_01449).
* D-Fructose 1-phosphate <=> Glycerone phosphate + D-Glyceraldehyde (R02568, EC 4.1.2.13). Catalysed by fructose-bisphosphate aldolase, class II: fba_1.
* D-Fructose 1-phosphate => D-Fructose 1,6-bisphosphate. ATP + D-Fructose 1-phosphate <=> ADP + D-Fructose 1,6-bisphosphate (R13203, EC 2.7.1.56). Catalysed by 1-phosphofructokinase: fruK (NCTC13766_00953).
* D-Fructose => D-Fructose 1-phosphate. Protein N(pi)-phospho-L-histidine + D-Fructose <=> Protein histidine + D-Fructose 1-phosphate (R03232, EC 2.7.1.202). Catalysed by fructose PTS system EIIA component: fruA_2 (NCTC13766_01139); fructose PTS system EIIBC or EIIC component: fruA_1 (NCTC13766_00954), fruA_3 (NCTC13766_01140).
* D-Mannose => D-Mannose 6-phosphate. Protein N(pi)-phospho-L-histidine + D-Mannose <=> Protein histidine + D-Mannose 6-phosphate (R02630, EC 2.7.1.191). Catalysed by mannose PTS system EIIA component: manX (NCTC13766_00602); mannose PTS system EIIAB component: manL (NCTC13766_00303); mannose PTS system EIIC component: manY (NCTC13766_00302), agaC (NCTC13766_00604); mannose PTS system EIID component: manN (NCTC13766_00301), manZ (NCTC13766_00605).

Name of this pathway: Fructose and mannose metabolism - Streptococcus urinalis
KEGG pathway surn00051
Class: Metabolism > Carbohydrate metabolism
